GMP biosynthesis in Nocardia aurantia

Class: Purine metabolism. Proteins placed by automatic annotation (unreviewed entries).

Sub-pathway: GMP from XMP (L-Gln route)
Step 1 of 1: GMP synthase (glutamine-hydrolyzing) (EC 6.3.5.2). Genes: guaA (NRB56_54880, A0A7K0DYF1)
  XMP + L-glutamine + ATP + H2O = GMP + L-glutamate + AMP + diphosphate + 2 H(+) [RHEA:11680]
